# Protein homeostasis > autophagy > phagophore expansion > ATG8-phosphatidylethanolamine conjugation system > ATG8-conjugation E2 protein (ATG3)

Organism: Amborella trichopoda
Source: MapMan bin assignment (PLAZA 5.0)

Genes assigned to this bin (1):
- ATR0057G070

Identifier: 19.3.3.4.3
Parent bin: Protein homeostasis > autophagy > phagophore expansion > ATG8-phosphatidylethanolamine conjugation system
